EMBL GEMs Cryptosporangium aurantiacum DSM 46144: Nucleotides
Organism: Cryptosporangium aurantiacum DSM 46144
4 reactions and 4 genes.
The model file names no subsystems; reactions are grouped by the subsystem or pathway that their identifiers have in BiGG, VMH, KEGG or MetaCyc, so a group may be only a fragment of its pathway.

1. Adenylate kinase (d form) (ADKd)
   DAMP + DATP ⇌ 2 DADP  (cytosol)
   Genes: WP_073259044.1

2. Adenylate kinase (CPK1)
   CMP + CTP ⇌ 2 CDP  (cytosol)
   Genes: WP_073251581.1

3. Adenylate kinase (CYTK2_1)
   CTP + DCMP ⇌ CDP + DCDP  (cytosol)
   Genes: WP_073251581.1

4. Sulfate adenylyltransferase (SADT), EC 2.7.7.4
   ATP + H+ + Sulfate → Adenosine 5'-phosphosulfate + Diphosphate  (cytosol)
   Genes: WP_073264673.1 and WP_073264675.1

Genes: WP_073259044.1, WP_073251581.1, WP_073264673.1, WP_073264675.1